A KEGG organism pathway
Organism: Enterobacter chengduensis (Prokaryotes > Bacteria > Enterobacteria > Enterobacter)
Genes are placed on KEGG's reference pathway by orthology. The organism may not use every step.

## Reactions
5-Carboxy-2-pentenoyl-CoA => (3S)-3-Hydroxyadipyl-CoA. 5-Carboxy-2-pentenoyl-CoA + H2O <=> (3S)-3-Hydroxyadipyl-CoA (R06942, EC 4.2.1.17). Catalysed by enoyl-CoA hydratase: FY206_11735; 3-hydroxyacyl-CoA dehydrogenase / enoyl-CoA hydratase / 3-hydroxybutyryl-CoA epimerase: fadJ (FY206_17410); 3-hydroxyacyl-CoA dehydrogenase / enoyl-CoA hydratase / 3-hydroxybutyryl-CoA epimerase / enoyl-CoA isomerase: fadB (FY206_23405).
(3S)-3-Hydroxyadipyl-CoA => 3-Oxoadipyl-CoA. (3S)-3-Hydroxyadipyl-CoA + NAD+ <=> 3-Oxoadipyl-CoA + NADH + H+ (R06941, EC 1.1.1.35). Catalysed by 3-hydroxyacyl-CoA dehydrogenase / enoyl-CoA hydratase / 3-hydroxybutyryl-CoA epimerase: fadJ; 3-hydroxyacyl-CoA dehydrogenase / enoyl-CoA hydratase / 3-hydroxybutyryl-CoA epimerase / enoyl-CoA isomerase: fadB.

Name of this pathway: Caprolactam degradation - Enterobacter chengduensis
KEGG pathway echg00930
Class: Metabolism > Xenobiotics biodegradation and metabolism
